Reactions with no subsystem in Naumovozyma castellii (part 15 of 19)
Subsystem of ecModel_batch_curated (Yeast-Species-GEMs, ec_Naumovozyma_castellii_GEM), a genome-scale metabolic model of Naumovozyma castellii. It holds 3468 reactions and 634 genes.

reaction | equation | compartment | EC | gene rule | PMID
r_4036: triglyceride (1-18:1, 2-16:1, 3-18:1) [endoplasmic reticulum membrane] SLIME rxn | triglyceride (1-18:1, 2-16:1, 3-18:1) [endoplasmic reticulum membrane] → 0.857395 triglyceride backbone [endoplasmic reticulum membrane] + 0.254413 C16:1 chain [cytoplasm] + 0.564934 C18:1 chain [cytoplasm] | several | - | - | -
r_4037: triglyceride (1-18:1, 2-18:1, 3-18:1) [endoplasmic reticulum membrane] SLIME rxn | triglyceride (1-18:1, 2-18:1, 3-18:1) [endoplasmic reticulum membrane] → 0.885449 triglyceride backbone [endoplasmic reticulum membrane] + 0.8474 C18:1 chain [cytoplasm] | several | - | - | -
r_1543: (1->3)-beta-D-glucan transport | (1->3)-beta-D-glucan [cell envelope] → (1->3)-beta-D-glucan [cytoplasm] | several | - | - | -
r_1543_REV: (1->3)-beta-D-glucan transport (reversible) | (1->3)-beta-D-glucan [cytoplasm] → (1->3)-beta-D-glucan [cell envelope] | several | - | - | -
r_1562: 1D-myo-inositol 1-phosphate transport | 1D-myo-inositol 1-phosphate [endoplasmic reticulum] → 1D-myo-inositol 1-phosphate [cytoplasm] | several | - | - | -
r_1562_REV: 1D-myo-inositol 1-phosphate transport (reversible) | 1D-myo-inositol 1-phosphate [cytoplasm] → 1D-myo-inositol 1-phosphate [endoplasmic reticulum] | several | - | - | -
r_1567: 2-dehydro-3-deoxy-D-arabino-heptonate7-phohsphate transport | 7-phospho-2-dehydro-3-deoxy-D-arabino-heptonic acid [cytoplasm] → 7-phospho-2-dehydro-3-deoxy-D-arabino-heptonic acid [mitochondrion] | several | - | - | -
r_1567_REV: 2-dehydro-3-deoxy-D-arabino-heptonate7-phohsphate transport (reversible) | 7-phospho-2-dehydro-3-deoxy-D-arabino-heptonic acid [mitochondrion] → 7-phospho-2-dehydro-3-deoxy-D-arabino-heptonic acid [cytoplasm] | several | - | - | -
r_1568: 2-dehydropantoate transport | 2-dehydropantoate [cytoplasm] → 2-dehydropantoate [mitochondrion] | several | - | - | -
r_1568_REV: 2-dehydropantoate transport (reversible) | 2-dehydropantoate [mitochondrion] → 2-dehydropantoate [cytoplasm] | several | - | - | -
r_1573: 2-isopropylmalate transport | 2-isopropylmalate [cytoplasm] → 2-isopropylmalate [extracellular] | several | - | - | -
r_1573_REV: 2-isopropylmalate transport (reversible) | 2-isopropylmalate [extracellular] → 2-isopropylmalate [cytoplasm] | several | - | - | -
r_1574: 2-isopropylmalate transport | 2-isopropylmalate [cytoplasm] → 2-isopropylmalate [mitochondrion] | several | - | G0V6A7_NAUCC | -
r_1574_REV: 2-isopropylmalate transport (reversible) | 2-isopropylmalate [mitochondrion] → 2-isopropylmalate [cytoplasm] | several | - | G0V6A7_NAUCC | -
r_1575: 2-methyl-1-butanol transport | 2-methylbutanol [cytoplasm] → 2-methylbutanol [extracellular] | several | - | - | -
r_1575_REV: 2-methyl-1-butanol transport (reversible) | 2-methylbutanol [extracellular] → 2-methylbutanol [cytoplasm] | several | - | - | -
r_1576: 2-methyl-1-butanol transport | 2-methylbutanol [cytoplasm] → 2-methylbutanol [mitochondrion] | several | - | - | -
r_1576_REV: 2-methyl-1-butanol transport (reversible) | 2-methylbutanol [mitochondrion] → 2-methylbutanol [cytoplasm] | several | - | - | -
r_1578: 2-methylbutanal transport | 2-methylbutanal [cytoplasm] → 2-methylbutanal [extracellular] | several | - | - | -
r_1578_REV: 2-methylbutanal transport (reversible) | 2-methylbutanal [extracellular] → 2-methylbutanal [cytoplasm] | several | - | - | -
r_1579: 2-methylbutanal transport | 2-methylbutanal [cytoplasm] → 2-methylbutanal [mitochondrion] | several | - | - | -
r_1579_REV: 2-methylbutanal transport (reversible) | 2-methylbutanal [mitochondrion] → 2-methylbutanal [cytoplasm] | several | - | - | -
r_1582: 2-methylpropanal transport | isobutyraldehyde [cytoplasm] → isobutyraldehyde [extracellular] | several | - | - | -
r_1582_REV: 2-methylpropanal transport (reversible) | isobutyraldehyde [extracellular] → isobutyraldehyde [cytoplasm] | several | - | - | -
r_1583: 2-methylpropanal transport | isobutyraldehyde [cytoplasm] → isobutyraldehyde [mitochondrion] | several | - | - | -
r_1583_REV: 2-methylpropanal transport (reversible) | isobutyraldehyde [mitochondrion] → isobutyraldehyde [cytoplasm] | several | - | - | -
r_1590: 2-phenylethanol transport | 2-phenylethanol [extracellular] → 2-phenylethanol [cytoplasm] | several | - | - | -
r_1590_REV: 2-phenylethanol transport (reversible) | 2-phenylethanol [cytoplasm] → 2-phenylethanol [extracellular] | several | - | - | -
r_1591_REV: 2-phenylethanol transport (reversible) | 2-phenylethanol [cytoplasm] → 2-phenylethanol [mitochondrion] | several | - | - | -
r_1591: 2-phenylethanol transport | 2-phenylethanol [mitochondrion] → 2-phenylethanol [cytoplasm] | several | - | - | -
r_1595: 3-carboxy-4-methyl-2-oxopentanoate transport | (2S)-2-isopropyl-3-oxosuccinate [cytoplasm] → (2S)-2-isopropyl-3-oxosuccinate [mitochondrion] | several | - | - | -
r_1595_REV: 3-carboxy-4-methyl-2-oxopentanoate transport (reversible) | (2S)-2-isopropyl-3-oxosuccinate [mitochondrion] → (2S)-2-isopropyl-3-oxosuccinate [cytoplasm] | several | - | - | -
r_1596: 3-methyl-2-oxopentanoate transport | (S)-3-methyl-2-oxopentanoate [cytoplasm] → (S)-3-methyl-2-oxopentanoate [mitochondrion] | several | - | - | -
r_1596_REV: 3-methyl-2-oxopentanoate transport (reversible) | (S)-3-methyl-2-oxopentanoate [mitochondrion] → (S)-3-methyl-2-oxopentanoate [cytoplasm] | several | - | - | -
r_1597_REV: 3-methyl-oxopentanoate trasport (reversible) | (S)-3-methyl-2-oxopentanoate [cytoplasm] → (S)-3-methyl-2-oxopentanoate [extracellular] | several | - | - | -
r_1597: 3-methyl-oxopentanoate trasport | (S)-3-methyl-2-oxopentanoate [extracellular] → (S)-3-methyl-2-oxopentanoate [cytoplasm] | several | - | - | -
r_1599: 3-methylbutanal transport | 3-methylbutanal [cytoplasm] → 3-methylbutanal [extracellular] | several | - | - | -
r_1599_REV: 3-methylbutanal transport (reversible) | 3-methylbutanal [extracellular] → 3-methylbutanal [cytoplasm] | several | - | - | -
r_1600: 3-methylbutanal transport | 3-methylbutanal [cytoplasm] → 3-methylbutanal [mitochondrion] | several | - | - | -
r_1600_REV: 3-methylbutanal transport (reversible) | 3-methylbutanal [mitochondrion] → 3-methylbutanal [cytoplasm] | several | - | - | -
r_1601: 3-octaprenyl-4-hydroxybenzoate transport | 3-hexaprenyl-4-hydroxybenzoic acid [cytoplasm] → 3-hexaprenyl-4-hydroxybenzoic acid [mitochondrion] | several | - | - | -
r_1601_REV: 3-octaprenyl-4-hydroxybenzoate transport (reversible) | 3-hexaprenyl-4-hydroxybenzoic acid [mitochondrion] → 3-hexaprenyl-4-hydroxybenzoic acid [cytoplasm] | several | - | - | -
r_1609: 4-hydroxy-2-oxoglutarate transport | 4-hydroxy-2-oxoglutarate [cytoplasm] → 4-hydroxy-2-oxoglutarate [mitochondrion] | several | - | - | -
r_1609_REV: 4-hydroxy-2-oxoglutarate transport (reversible) | 4-hydroxy-2-oxoglutarate [mitochondrion] → 4-hydroxy-2-oxoglutarate [cytoplasm] | several | - | - | -
r_1610: 4-hydroxy-2-oxoglutarate transport | 4-hydroxy-2-oxoglutarate [cytoplasm] → 4-hydroxy-2-oxoglutarate [peroxisome] | several | - | - | -
r_1610_REV: 4-hydroxy-2-oxoglutarate transport (reversible) | 4-hydroxy-2-oxoglutarate [peroxisome] → 4-hydroxy-2-oxoglutarate [cytoplasm] | several | - | - | -
r_1628: 7,8-diaminononanoate transport | 7,8-diaminononanoate [extracellular] → 7,8-diaminononanoate [cytoplasm] | several | - | - | -
r_1628_REV: 7,8-diaminononanoate transport (reversible) | 7,8-diaminononanoate [cytoplasm] → 7,8-diaminononanoate [extracellular] | several | - | - | -
r_1676: ceramide transport | ceramide-1 (C24) [Golgi] → ceramide-1 (C24) [endoplasmic reticulum] | several | - | - | -
r_1676_REV: ceramide transport (reversible) | ceramide-1 (C24) [endoplasmic reticulum] → ceramide-1 (C24) [Golgi] | several | - | - | -
r_4066: ceramide-1 (C24) [Golgi] SLIME rxn | ceramide-1 (C24) [Golgi] → 0.652142 ceramide backbone [Golgi] + 0.284483 C18:0 chain [cytoplasm] + 0.368644 C24:0 chain [cytoplasm] | several | - | - | -
r_1677: ceramide transport | ceramide-2 (C24) [Golgi] → ceramide-2 (C24) [endoplasmic reticulum] | several | - | - | -
r_1677_REV: ceramide transport (reversible) | ceramide-2 (C24) [endoplasmic reticulum] → ceramide-2 (C24) [Golgi] | several | - | - | -
r_4068: ceramide-2 (C24) [Golgi] SLIME rxn | ceramide-2 (C24) [Golgi] → 0.668141 ceramide backbone [Golgi] + 0.284483 C18:0 chain [cytoplasm] + 0.368644 C24:0 chain [cytoplasm] | several | - | - | -
r_1679: ceramide transport | ceramide-1 (C26) [Golgi] → ceramide-1 (C26) [endoplasmic reticulum] | several | - | - | -
r_1679_REV: ceramide transport (reversible) | ceramide-1 (C26) [endoplasmic reticulum] → ceramide-1 (C26) [Golgi] | several | - | - | -
r_4067: ceramide-1 (C26) [Golgi] SLIME rxn | ceramide-1 (C26) [Golgi] → 0.680196 ceramide backbone [Golgi] + 0.284483 C18:0 chain [cytoplasm] + 0.396698 C26:0 chain [cytoplasm] | several | - | - | -
r_1680: ceramide transport | ceramide-2 (C26) [Golgi] → ceramide-2 (C26) [endoplasmic reticulum] | several | - | - | -
r_1680_REV: ceramide transport (reversible) | ceramide-2 (C26) [endoplasmic reticulum] → ceramide-2 (C26) [Golgi] | several | - | - | -
r_4069: ceramide-2 (C26) [Golgi] SLIME rxn | ceramide-2 (C26) [Golgi] → 0.696195 ceramide backbone [Golgi] + 0.284483 C18:0 chain [cytoplasm] + 0.396698 C26:0 chain [cytoplasm] | several | - | - | -
r_1704: cytidylate kinase (dCMP) | ATP + dCMP → ADP + dCDP | cytoplasm | - | - | -
r_1721: dCDP transport | dCDP [cytoplasm] → dCDP [nucleus] | several | - | - | -
r_1721_REV: dCDP transport (reversible) | dCDP [nucleus] → dCDP [cytoplasm] | several | - | - | -
r_1704_REV: cytidylate kinase (dCMP) (reversible) | ADP + dCDP → ATP + dCMP | cytoplasm | - | - | -
r_1707: D-arabinose transport | D-arabinose [extracellular] → D-arabinose [cytoplasm] | several | - | NCAS0H01880 or NCAS0E00160 or NCAS0I03210 or NCAS0F00120 or NCAS0H03600 or G0VJ21_NAUCC or NCAS0J00120 or NCAS0J00170 or NCAS0I03210 or NCAS0E03210 or NCAS0A08630 or NCAS0I03160 or NCAS0C02990 or NCAS0I03210 | -
r_4491: arabinose reductase (D-arabinose) | D-arabinose + H+ + NADPH → NADP(+) + D-arabinitol | cytoplasm | - | G0V6X6_NAUCC or G0VII4_NAUCC | -
r_4492: D-arabinitol:NAT 4-oxidoreductase | NAD + D-arabinitol → D-xylulose + H+ + NADH | cytoplasm | 1.1.1.11 | - | -
r_1707_REV: D-arabinose transport (reversible) | D-arabinose [cytoplasm] → D-arabinose [extracellular] | several | - | NCAS0H01880 or NCAS0E00160 or NCAS0I03210 or NCAS0F00120 or NCAS0H03600 or G0VJ21_NAUCC or NCAS0J00120 or NCAS0J00170 or NCAS0I03210 or NCAS0E03210 or NCAS0A08630 or NCAS0I03160 or NCAS0C02990 or NCAS0I03210 | -
r_1708: D-erythrose 4-phosphate transport | D-erythrose 4-phosphate [cytoplasm] → D-erythrose 4-phosphate [mitochondrion] | several | - | - | -
r_1708_REV: D-erythrose 4-phosphate transport (reversible) | D-erythrose 4-phosphate [mitochondrion] → D-erythrose 4-phosphate [cytoplasm] | several | - | - | -
r_1713: D-glucosamine 6-phosphate uniport | alpha-D-glucosamine 6-phosphate [extracellular] → alpha-D-glucosamine 6-phosphate [cytoplasm] | several | - | - | -
r_1713_REV: D-glucosamine 6-phosphate uniport (reversible) | alpha-D-glucosamine 6-phosphate [cytoplasm] → alpha-D-glucosamine 6-phosphate [extracellular] | several | - | - | -
r_1717: D-sorbitol transport | D-glucitol [extracellular] → D-glucitol [cytoplasm] | several | - | NCAS0H01880 or NCAS0E00160 or NCAS0I03210 or NCAS0F00120 or NCAS0H03600 or G0VJ21_NAUCC or NCAS0J00120 or NCAS0J00170 or NCAS0I03210 or NCAS0E03210 or NCAS0A08630 or NCAS0I03160 or NCAS0C02990 or NCAS0I03210 | -
r_1717_REV: D-sorbitol transport (reversible) | D-glucitol [cytoplasm] → D-glucitol [extracellular] | several | - | NCAS0H01880 or NCAS0E00160 or NCAS0I03210 or NCAS0F00120 or NCAS0H03600 or G0VJ21_NAUCC or NCAS0J00120 or NCAS0J00170 or NCAS0I03210 or NCAS0E03210 or NCAS0A08630 or NCAS0I03160 or NCAS0C02990 or NCAS0I03210 | -
r_1719: D-xylose transport | D-xylose [extracellular] → D-xylose [cytoplasm] | several | - | NCAS0H01880 or NCAS0E00160 or NCAS0I03210 or NCAS0F00120 or NCAS0H03600 or G0VJ21_NAUCC or NCAS0J00120 or NCAS0J00170 or NCAS0I03210 or NCAS0E03210 or NCAS0A08630 or NCAS0I03160 or NCAS0C02990 or NCAS0I03210 | -
r_1719_REV: D-xylose transport (reversible) | D-xylose [cytoplasm] → D-xylose [extracellular] | several | - | NCAS0H01880 or NCAS0E00160 or NCAS0I03210 or NCAS0F00120 or NCAS0H03600 or G0VJ21_NAUCC or NCAS0J00120 or NCAS0J00170 or NCAS0I03210 or NCAS0E03210 or NCAS0A08630 or NCAS0I03160 or NCAS0C02990 or NCAS0I03210 | -
r_1726: deamino-NAD+ diffusion | deamido-NAD(+) [cytoplasm] → deamido-NAD(+) [nucleus] | several | - | - | -
r_1726_REV: deamino-NAD+ diffusion (reversible) | deamido-NAD(+) [nucleus] → deamido-NAD(+) [cytoplasm] | several | - | - | -
r_1743: dihydrofolate transport | dihydrofolic acid [cytoplasm] → dihydrofolic acid [mitochondrion] | several | - | - | -
r_1743_REV: dihydrofolate transport (reversible) | dihydrofolic acid [mitochondrion] → dihydrofolic acid [cytoplasm] | several | - | - | -
r_1745: dihydropteroate transport | 7,8-dihydropteroate [cytoplasm] → 7,8-dihydropteroate [mitochondrion] | several | - | - | -
r_1745_REV: dihydropteroate transport (reversible) | 7,8-dihydropteroate [mitochondrion] → 7,8-dihydropteroate [cytoplasm] | several | - | - | -
r_1746: dihydroxyacetone phosphate transport | dihydroxyacetone phosphate [mitochondrion] → dihydroxyacetone phosphate [cytoplasm] | several | - | - | -
r_1936: methylglyoxal synthase | dihydroxyacetone phosphate → methylglyoxal + phosphate | cytoplasm | - | - | -
r_3535: dihydroxyacetone phosphate transport, cytoplasm-ER membrane | dihydroxyacetone phosphate [cytoplasm] → dihydroxyacetone phosphate [endoplasmic reticulum membrane] | several | - | - | -
r_3535_REV: dihydroxyacetone phosphate transport, cytoplasm-ER membrane (reversible) | dihydroxyacetone phosphate [endoplasmic reticulum membrane] → dihydroxyacetone phosphate [cytoplasm] | several | - | - | -
r_3582: dihydroxyacetone phosphate transport, cytoplasm-lipid particle | dihydroxyacetone phosphate [cytoplasm] → dihydroxyacetone phosphate [lipid particle] | several | - | - | -
r_3582_REV: dihydroxyacetone phosphate transport, cytoplasm-lipid particle (reversible) | dihydroxyacetone phosphate [lipid particle] → dihydroxyacetone phosphate [cytoplasm] | several | - | - | -
r_1746_REV: dihydroxyacetone phosphate transport (reversible) | dihydroxyacetone phosphate [cytoplasm] → dihydroxyacetone phosphate [mitochondrion] | several | - | - | -
r_1750: dTTP uniport | dTTP [extracellular] → dTTP [cytoplasm] | several | - | - | -
r_1750_REV: dTTP uniport (reversible) | dTTP [cytoplasm] → dTTP [extracellular] | several | - | - | -
r_1751: dUDP diffusion | dUDP [cytoplasm] → dUDP [nucleus] | several | - | - | -
r_1751_REV: dUDP diffusion (reversible) | dUDP [nucleus] → dUDP [cytoplasm] | several | - | - | -
r_1766: farnesyl diphosphate transport | farnesyl diphosphate [cytoplasm] → farnesyl diphosphate [mitochondrion] | several | - | - | -
r_1766_REV: farnesyl diphosphate transport (reversible) | farnesyl diphosphate [mitochondrion] → farnesyl diphosphate [cytoplasm] | several | - | - | -
r_4604: farnesyl diphosphate transport | farnesyl diphosphate [cytoplasm] → farnesyl diphosphate [lipid particle] | several | - | - | -
r_4604_REV: farnesyl diphosphate transport (reversible) | farnesyl diphosphate [lipid particle] → farnesyl diphosphate [cytoplasm] | several | - | - | -
r_1012: squalene synthase | 2 farnesyl diphosphate + H+ + NADPH → 2 diphosphate + NADP(+) + squalene | cytoplasm | 2.5.1.21 | NCAS0C00270 | -
r_2053: squalene transport | squalene [cytoplasm] → squalene [endoplasmic reticulum] | several | - | - | -
r_2053_REV: squalene transport (reversible) | squalene [endoplasmic reticulum] → squalene [cytoplasm] | several | - | - | -
r_1770: fatty acid transport | decanoate [cytoplasm] → decanoate [peroxisome] | several | - | - | -
r_1770_REV: fatty acid transport (reversible) | decanoate [peroxisome] → decanoate [cytoplasm] | several | - | - | -
r_2185_REV: decanoate (n-C10:0) transport (reversible) | decanoate [cytoplasm] → decanoate [extracellular] | several | - | - | -
r_2185: decanoate (n-C10:0) transport | decanoate [extracellular] → decanoate [cytoplasm] | several | - | - | -
r_1771: fatty acid transport | laurate [cytoplasm] → laurate [peroxisome] | several | - | G0V5T8_NAUCC and G0VBB3_NAUCC | -
r_1771_REV: fatty acid transport (reversible) | laurate [peroxisome] → laurate [cytoplasm] | several | - | G0V5T8_NAUCC and G0VBB3_NAUCC | -
r_3508: laurate transport, cytoplasm-ER membrane | laurate [cytoplasm] → laurate [endoplasmic reticulum membrane] | several | - | - | -
r_3681: laurate transport, ER membrane-lipid particle | laurate [endoplasmic reticulum membrane] → laurate [lipid particle] | several | - | - | -
r_3681_REV: laurate transport, ER membrane-lipid particle (reversible) | laurate [lipid particle] → laurate [endoplasmic reticulum membrane] | several | - | - | -
r_3508_REV: laurate transport, cytoplasm-ER membrane (reversible) | laurate [endoplasmic reticulum membrane] → laurate [cytoplasm] | several | - | - | -
r_2186_REV: laurate (n-C12:0) transport (reversible) | laurate [cytoplasm] → laurate [extracellular] | several | - | - | -
r_2186: laurate (n-C12:0) transport | laurate [extracellular] → laurate [cytoplasm] | several | - | - | -
r_1772: fatty acid transport | myristate [cytoplasm] → myristate [peroxisome] | several | - | G0V5T8_NAUCC and G0VBB3_NAUCC | -
r_1772_REV: fatty acid transport (reversible) | myristate [peroxisome] → myristate [cytoplasm] | several | - | G0V5T8_NAUCC and G0VBB3_NAUCC | -
r_3509: myristate transport, cytoplasm-ER membrane | myristate [cytoplasm] → myristate [endoplasmic reticulum membrane] | several | - | - | -
r_3682: myristate transport, ER membrane-lipid particle | myristate [endoplasmic reticulum membrane] → myristate [lipid particle] | several | - | - | -
r_3682_REV: myristate transport, ER membrane-lipid particle (reversible) | myristate [lipid particle] → myristate [endoplasmic reticulum membrane] | several | - | - | -
r_3509_REV: myristate transport, cytoplasm-ER membrane (reversible) | myristate [endoplasmic reticulum membrane] → myristate [cytoplasm] | several | - | - | -
r_1777_REV: myristate (n-C14:0) transport (reversible) | myristate [cytoplasm] → myristate [extracellular] | several | - | - | -
r_1777: myristate (n-C14:0) transport | myristate [extracellular] → myristate [cytoplasm] | several | - | - | -
r_1774: fatty acid transport | palmitate [cytoplasm] → palmitate [peroxisome] | several | - | G0V5T8_NAUCC and G0VBB3_NAUCC | -
r_1774_REV: fatty acid transport (reversible) | palmitate [peroxisome] → palmitate [cytoplasm] | several | - | G0V5T8_NAUCC and G0VBB3_NAUCC | -
r_3510: palmitate transport, cytoplasm-ER membrane | palmitate [cytoplasm] → palmitate [endoplasmic reticulum membrane] | several | - | - | -
r_3510_REV: palmitate transport, cytoplasm-ER membrane (reversible) | palmitate [endoplasmic reticulum membrane] → palmitate [cytoplasm] | several | - | - | -
r_3571: hexadecanoate (n-C16:0) transport, cytoplasm-lipid particle | palmitate [cytoplasm] → palmitate [lipid particle] | several | - | - | -
r_3571_REV: hexadecanoate (n-C16:0) transport, cytoplasm-lipid particle (reversible) | palmitate [lipid particle] → palmitate [cytoplasm] | several | - | - | -
r_1835_REV: hexadecanoate (n-C16:0) transport (reversible) | palmitate [cytoplasm] → palmitate [extracellular] | several | - | - | -
r_1835: hexadecanoate (n-C16:0) transport | palmitate [extracellular] → palmitate [cytoplasm] | several | - | - | -
r_3608_REV: palmitate transport, cell envelope-cytoplasm (reversible) | palmitate [cytoplasm] → palmitate [cell envelope] | several | - | - | -
r_3608: palmitate transport, cell envelope-cytoplasm | palmitate [cell envelope] → palmitate [cytoplasm] | several | - | - | -
r_3678_REV: palmitate transport, mitochondrial membrane-cytoplasm (reversible) | palmitate [cytoplasm] → palmitate [mitochondrial membrane] | several | - | - | -
r_3678: palmitate transport, mitochondrial membrane-cytoplasm | palmitate [mitochondrial membrane] → palmitate [cytoplasm] | several | - | - | -
r_1776: fatty acid transport | octanoate [cytoplasm] → octanoate [peroxisome] | several | - | - | -
r_1776_REV: fatty acid transport (reversible) | octanoate [peroxisome] → octanoate [cytoplasm] | several | - | - | -
r_2184_REV: octanoate (n-C8:0) transport (reversible) | octanoate [cytoplasm] → octanoate [extracellular] | several | - | - | -
r_2184: octanoate (n-C8:0) transport | octanoate [extracellular] → octanoate [cytoplasm] | several | - | - | -
r_1805: glucose transport, vacuolar | D-glucose [cytoplasm] → D-glucose [vacuole] | several | - | G0VIV6_NAUCC or G0VED5_NAUCC | -
r_1805_REV: glucose transport, vacuolar (reversible) | D-glucose [vacuole] → D-glucose [cytoplasm] | several | - | G0VIV6_NAUCC or G0VED5_NAUCC | -
r_4390_REV: beta-glucosidase (methyl-alpha-D-glucoside) (reversible) | D-glucose + methanol → H2O + methyl alpha-D-glucopyranoside | cytoplasm | 3.2.1.21 | - | -
r_4390: beta-glucosidase (methyl-alpha-D-glucoside) | H2O + methyl alpha-D-glucopyranoside → D-glucose + methanol | cytoplasm | 3.2.1.21 | - | -
arm_r_4235: ATP:D-glucose 6-phosphotransferase (arm) | ATP + D-glucose → pmet_r_4235 | cytoplasm | - | G0VAV0_NAUCC or G0V558_NAUCC | -
r_4391: Methanol diffusion | methanol [cytoplasm] → methanol [extracellular] | several | - | - | -
r_4391_REV: Methanol diffusion (reversible) | methanol [extracellular] → methanol [cytoplasm] | several | - | - | -
r_4392_REV: alpha-Methyl-D-glucoside transport via proton symport (reversible) | H+ [cytoplasm] + methyl alpha-D-glucopyranoside [cytoplasm] → H+ [extracellular] + methyl alpha-D-glucopyranoside [extracellular] | several | - | - | -
r_4392: alpha-Methyl-D-glucoside transport via proton symport | H+ [extracellular] + methyl alpha-D-glucopyranoside [extracellular] → H+ [cytoplasm] + methyl alpha-D-glucopyranoside [cytoplasm] | several | - | - | -
r_1809: glycerol-3-phosphate shuttle | glycerol 3-phosphate [cytoplasm] → glycerol 3-phosphate [mitochondrion] | several | - | - | -
r_3958: glycerol 3-phosphate transport, mitochondrion-mitochondrial membrane | glycerol 3-phosphate [mitochondrion] → glycerol 3-phosphate [mitochondrial membrane] | several | - | - | -
r_3958_REV: glycerol 3-phosphate transport, mitochondrion-mitochondrial membrane (reversible) | glycerol 3-phosphate [mitochondrial membrane] → glycerol 3-phosphate [mitochondrion] | several | - | - | -
r_1809_REV: glycerol-3-phosphate shuttle (reversible) | glycerol 3-phosphate [mitochondrion] → glycerol 3-phosphate [cytoplasm] | several | - | - | -
r_3534: glycerol 3-phosphate transport, cytoplasm-ER membrane | glycerol 3-phosphate [cytoplasm] → glycerol 3-phosphate [endoplasmic reticulum membrane] | several | - | - | -
r_3534_REV: glycerol 3-phosphate transport, cytoplasm-ER membrane (reversible) | glycerol 3-phosphate [endoplasmic reticulum membrane] → glycerol 3-phosphate [cytoplasm] | several | - | - | -
r_3581: glycerol 3-phosphate transport, cytoplasm-lipid particle | glycerol 3-phosphate [cytoplasm] → glycerol 3-phosphate [lipid particle] | several | - | - | -
r_3581_REV: glycerol 3-phosphate transport, cytoplasm-lipid particle (reversible) | glycerol 3-phosphate [lipid particle] → glycerol 3-phosphate [cytoplasm] | several | - | - | -
r_1840: hydroxymethylglutaryl-CoA transport | 3-hydroxy-3-methylglutaryl-CoA [cytoplasm] → 3-hydroxy-3-methylglutaryl-CoA [mitochondrion] | several | - | - | -
r_1840_REV: hydroxymethylglutaryl-CoA transport (reversible) | 3-hydroxy-3-methylglutaryl-CoA [mitochondrion] → 3-hydroxy-3-methylglutaryl-CoA [cytoplasm] | several | - | - | -
r_1842: hypoxanthine transport | hypoxanthine [extracellular] → hypoxanthine [cytoplasm] | several | - | - | -
r_1842_REV: hypoxanthine transport (reversible) | hypoxanthine [cytoplasm] → hypoxanthine [extracellular] | several | - | - | -
r_1844: indole-3-acetaldehyde transport | indol-3-ylacetaldehyde [cytoplasm] → indol-3-ylacetaldehyde [mitochondrion] | several | - | - | -
r_1844_REV: indole-3-acetaldehyde transport (reversible) | indol-3-ylacetaldehyde [mitochondrion] → indol-3-ylacetaldehyde [cytoplasm] | several | - | - | -
r_1845: indole-3-acetaldehyde transport | indol-3-ylacetaldehyde [cytoplasm] → indol-3-ylacetaldehyde [extracellular] | several | - | - | -
r_1845_REV: indole-3-acetaldehyde transport (reversible) | indol-3-ylacetaldehyde [extracellular] → indol-3-ylacetaldehyde [cytoplasm] | several | - | - | -
r_4294: Indole-3-acetaldehyde:NAD+ oxidoreductase | H2O + indol-3-ylacetaldehyde + NAD → 2 H+ + indole-3-acetate + NADH | cytoplasm | 1.2.1.3 | G0VGL4_NAUCC | -
r_1846: indole-3-acetate transport | indole-3-acetate [cytoplasm] → indole-3-acetate [mitochondrion] | several | - | - | -
r_1846_REV: indole-3-acetate transport (reversible) | indole-3-acetate [mitochondrion] → indole-3-acetate [cytoplasm] | several | - | - | -
r_4228_REV: Indole-3-acetamide amidohydrolase (reversible) | ammonium + indole-3-acetate → H2O + (Indol-3-yl)acetamide | cytoplasm | 3.5.1.4 | G0VBL6_NAUCC | -
r_4228: Indole-3-acetamide amidohydrolase | H2O + (Indol-3-yl)acetamide → ammonium + indole-3-acetate | cytoplasm | 3.5.1.4 | G0VBL6_NAUCC | -
r_1874: L-alanine transport | L-alanine [mitochondrion] → L-alanine [cytoplasm] | several | - | - | -
r_1876: L-arabinitol transport | L-arabinitol [extracellular] → L-arabinitol [cytoplasm] | several | - | - | -
r_4489: L-arabinitol:NAD+ 4-oxidoreductase (L-xylulose-forming) | L-arabinitol + NAD → H+ + NADH + L-xylulose | cytoplasm | 1.1.1.12 | - | -
r_1876_REV: L-arabinitol transport (reversible) | L-arabinitol [cytoplasm] → L-arabinitol [extracellular] | several | - | - | -
r_1877: L-arabinoase transport | L-arabinose [extracellular] → L-arabinose [cytoplasm] | several | - | NCAS0H01880 or NCAS0E00160 or NCAS0I03210 or NCAS0F00120 or NCAS0H03600 or G0VJ21_NAUCC or NCAS0J00120 or NCAS0J00170 or NCAS0I03210 or NCAS0E03210 or NCAS0A08630 or NCAS0I03160 or NCAS0C02990 or NCAS0I03210 | -
r_1877_REV: L-arabinoase transport (reversible) | L-arabinose [cytoplasm] → L-arabinose [extracellular] | several | - | NCAS0H01880 or NCAS0E00160 or NCAS0I03210 or NCAS0F00120 or NCAS0H03600 or G0VJ21_NAUCC or NCAS0J00120 or NCAS0J00170 or NCAS0I03210 or NCAS0E03210 or NCAS0A08630 or NCAS0I03160 or NCAS0C02990 or NCAS0I03210 | -
r_1884: L-erythro-4-hydroxyglutamate transport | erythro-4-hydroxy-L-glutamic acid [cytoplasm] → erythro-4-hydroxy-L-glutamic acid [mitochondrion] | several | - | - | -
r_1884_REV: L-erythro-4-hydroxyglutamate transport (reversible) | erythro-4-hydroxy-L-glutamic acid [mitochondrion] → erythro-4-hydroxy-L-glutamic acid [cytoplasm] | several | - | - | -
r_1885: L-erythro-4-hydroxyglutamate transport | erythro-4-hydroxy-L-glutamic acid [cytoplasm] → erythro-4-hydroxy-L-glutamic acid [peroxisome] | several | - | - | -
r_1885_REV: L-erythro-4-hydroxyglutamate transport (reversible) | erythro-4-hydroxy-L-glutamic acid [peroxisome] → erythro-4-hydroxy-L-glutamic acid [cytoplasm] | several | - | - | -
r_1887: L-glutamate 5-semialdehyde dehydratase | L-glutamic 5-semialdehyde → 1-pyrroline-5-carboxylate + H+ + H2O | cytoplasm | - | - | -
r_1887_REV: L-glutamate 5-semialdehyde dehydratase (reversible) | 1-pyrroline-5-carboxylate + H+ + H2O → L-glutamic 5-semialdehyde | cytoplasm | - | - | -
r_1895: L-homoserine transport | L-homoserine [extracellular] → L-homoserine [cytoplasm] | several | - | - | -
r_1895_REV: L-homoserine transport (reversible) | L-homoserine [cytoplasm] → L-homoserine [extracellular] | several | - | - | -
r_1908: L-sorbitol transport | L-glucitol [extracellular] → L-glucitol [cytoplasm] | several | - | NCAS0H01880 or NCAS0E00160 or NCAS0I03210 or NCAS0F00120 or NCAS0H03600 or G0VJ21_NAUCC or NCAS0J00120 or NCAS0J00170 or NCAS0I03210 or NCAS0E03210 or NCAS0A08630 or NCAS0I03160 or NCAS0C02990 or NCAS0I03210 | -
r_1908_REV: L-sorbitol transport (reversible) | L-glucitol [cytoplasm] → L-glucitol [extracellular] | several | - | NCAS0H01880 or NCAS0E00160 or NCAS0I03210 or NCAS0F00120 or NCAS0H03600 or G0VJ21_NAUCC or NCAS0J00120 or NCAS0J00170 or NCAS0I03210 or NCAS0E03210 or NCAS0A08630 or NCAS0I03160 or NCAS0C02990 or NCAS0I03210 | -
r_1910: L-sorbose transport | L-sorbose [extracellular] → L-sorbose [cytoplasm] | several | - | NCAS0H01880 or NCAS0E00160 or NCAS0I03210 or NCAS0F00120 or NCAS0H03600 or G0VJ21_NAUCC or NCAS0J00120 or NCAS0J00170 or NCAS0I03210 or NCAS0E03210 or NCAS0A08630 or NCAS0I03160 or NCAS0C02990 or NCAS0I03210 | -
r_1910_REV: L-sorbose transport (reversible) | L-sorbose [cytoplasm] → L-sorbose [extracellular] | several | - | NCAS0H01880 or NCAS0E00160 or NCAS0I03210 or NCAS0F00120 or NCAS0H03600 or G0VJ21_NAUCC or NCAS0J00120 or NCAS0J00170 or NCAS0I03210 or NCAS0E03210 or NCAS0A08630 or NCAS0I03160 or NCAS0C02990 or NCAS0I03210 | -
r_4221_REV: D-Iditol:NAD+ 2-oxidoreductase (reversible) | H+ + L-sorbose + NADH → NAD + L-iditol | cytoplasm | 1.1.1.14 | G0VKH6_NAUCC | -
r_4221: D-Iditol:NAD+ 2-oxidoreductase | NAD + L-iditol → H+ + L-sorbose + NADH | cytoplasm | 1.1.1.14 | G0VKH6_NAUCC | -
r_1932: mannan transport | mannan [cytoplasm] → mannan [endoplasmic reticulum] | several | - | - | -
r_1932_REV: mannan transport (reversible) | mannan [endoplasmic reticulum] → mannan [cytoplasm] | several | - | - | -
r_1995: palmitoyl-CoA transport | palmitoyl-CoA [cytoplasm] → palmitoyl-CoA [endoplasmic reticulum] | several | - | - | -
r_1995_REV: palmitoyl-CoA transport (reversible) | palmitoyl-CoA [endoplasmic reticulum] → palmitoyl-CoA [cytoplasm] | several | - | - | -
r_3517: palmitoyl-CoA transport, cytoplasm-ER membrane | palmitoyl-CoA [cytoplasm] → palmitoyl-CoA [endoplasmic reticulum membrane] | several | - | - | -
r_3517_REV: palmitoyl-CoA transport, cytoplasm-ER membrane (reversible) | palmitoyl-CoA [endoplasmic reticulum membrane] → palmitoyl-CoA [cytoplasm] | several | - | - | -
r_3577: palmitoyl-CoA transport, cytoplasm-lipid particle | palmitoyl-CoA [cytoplasm] → palmitoyl-CoA [lipid particle] | several | - | - | -
r_3577_REV: palmitoyl-CoA transport, cytoplasm-lipid particle (reversible) | palmitoyl-CoA [lipid particle] → palmitoyl-CoA [cytoplasm] | several | - | - | -
r_1998: PAP uniport | adenosine 3',5'-bismonophosphate [extracellular] → adenosine 3',5'-bismonophosphate [cytoplasm] | several | - | - | -
r_1998_REV: PAP uniport (reversible) | adenosine 3',5'-bismonophosphate [cytoplasm] → adenosine 3',5'-bismonophosphate [extracellular] | several | - | - | -
r_2002: phenylacetaldehyde transport | phenylacetaldehyde [cytoplasm] → phenylacetaldehyde [extracellular] | several | - | - | -
r_2002_REV: phenylacetaldehyde transport (reversible) | phenylacetaldehyde [extracellular] → phenylacetaldehyde [cytoplasm] | several | - | - | -
r_2003: phenylacetaldehyde transport | phenylacetaldehyde [cytoplasm] → phenylacetaldehyde [mitochondrion] | several | - | - | -
r_2003_REV: phenylacetaldehyde transport (reversible) | phenylacetaldehyde [mitochondrion] → phenylacetaldehyde [cytoplasm] | several | - | - | -
r_2022: protoporphyrinogen IX transport | protoporphyrinogen [cytoplasm] → protoporphyrinogen [mitochondrion] | several | - | - | -
r_2022_REV: protoporphyrinogen IX transport (reversible) | protoporphyrinogen [mitochondrion] → protoporphyrinogen [cytoplasm] | several | - | - | -
r_2023: PRPP transport | PRPP [cytoplasm] → PRPP [mitochondrion] | several | - | - | -
r_2023_REV: PRPP transport (reversible) | PRPP [mitochondrion] → PRPP [cytoplasm] | several | - | - | -
r_0202: anthranilate phosphoribosyltransferase | anthranilate + PRPP → diphosphate + N-(5-phospho-beta-D-ribosyl)anthranilate | cytoplasm | 2.4.2.18 | - | -
r_2026: pyridoxamine kinase | ATP + pyridoxamine → ADP + H+ + pyridoxamine 5'-phosphate | cytoplasm | - | - | -
r_2027: pyridoxamine phosphatase | H2O + pyridoxamine 5'-phosphate → phosphate + pyridoxamine | cytoplasm | - | - | -
r_2037: reduced thioredoxin transport | TRX1 [cytoplasm] → TRX1 [peroxisome] | several | - | - | -
r_2037_REV: reduced thioredoxin transport (reversible) | TRX1 [peroxisome] → TRX1 [cytoplasm] | several | - | - | -
r_2054: squalene-2,3-epoxide transport | (S)-2,3-epoxysqualene [endoplasmic reticulum] → (S)-2,3-epoxysqualene [cytoplasm] | several | - | - | -
r_2054_REV: squalene-2,3-epoxide transport (reversible) | (S)-2,3-epoxysqualene [cytoplasm] → (S)-2,3-epoxysqualene [endoplasmic reticulum] | several | - | - | -
r_2074: thymidine kinase (ATP:thymidine) | ATP + thymidine → ADP + dTMP + H+ | cytoplasm | - | - | -
r_2075: thymidine transport | thymidine [extracellular] → thymidine [cytoplasm] | several | - | - | -
r_2075_REV: thymidine transport (reversible) | thymidine [cytoplasm] → thymidine [extracellular] | several | - | - | -
r_2080: trehalose vacuolar transport | trehalose [cytoplasm] → trehalose [vacuole] | several | - | - | -
r_2080_REV: trehalose vacuolar transport (reversible) | trehalose [vacuole] → trehalose [cytoplasm] | several | - | - | -
r_2084: tryptophol transport | tryptophol [cytoplasm] → tryptophol [extracellular] | several | - | - | -
r_2084_REV: tryptophol transport (reversible) | tryptophol [extracellular] → tryptophol [cytoplasm] | several | - | - | -
r_2085: tryptophol transport | tryptophol [cytoplasm] → tryptophol [mitochondrion] | several | - | - | -
r_2085_REV: tryptophol transport (reversible) | tryptophol [mitochondrion] → tryptophol [cytoplasm] | several | - | - | -
r_2101: xanthine transport | 9H-xanthine [extracellular] → 9H-xanthine [cytoplasm] | several | - | - | -
r_2101_REV: xanthine transport (reversible) | 9H-xanthine [cytoplasm] → 9H-xanthine [extracellular] | several | - | - | -
r_2136: 14-demethyllanosterol transport | 14-demethyllanosterol [extracellular] → 14-demethyllanosterol [cytoplasm] | several | - | - | -
r_2136_REV: 14-demethyllanosterol transport (reversible) | 14-demethyllanosterol [cytoplasm] → 14-demethyllanosterol [extracellular] | several | - | - | -
r_2190: butyrate (n-C4:0) transport | butyrate [extracellular] → butyrate [cytoplasm] | several | - | NCAS0C03600 or G0VIF1_NAUCC or NCAS0B06480 | -
r_2229: butyrate (n-C4:0) transport, cytoplasm-peroxisome | butyrate [cytoplasm] → butyrate [peroxisome] | several | - | - | -
r_2229_REV: butyrate (n-C4:0) transport, cytoplasm-peroxisome (reversible) | butyrate [peroxisome] → butyrate [cytoplasm] | several | - | - | -
r_2190_REV: butyrate (n-C4:0) transport (reversible) | butyrate [cytoplasm] → butyrate [extracellular] | several | - | NCAS0C03600 or G0VIF1_NAUCC or NCAS0B06480 | -
r_2191: hexanoate (n-C6:0) transport | hexanoate [extracellular] → hexanoate [cytoplasm] | several | - | NCAS0C03600 or G0VIF1_NAUCC or NCAS0B06480 | -
r_2230: hexanoate (n-C6:0) transport, cytoplasm-peroxisome | hexanoate [cytoplasm] → hexanoate [peroxisome] | several | - | - | -
r_2230_REV: hexanoate (n-C6:0) transport, cytoplasm-peroxisome (reversible) | hexanoate [peroxisome] → hexanoate [cytoplasm] | several | - | - | -
r_2191_REV: hexanoate (n-C6:0) transport (reversible) | hexanoate [cytoplasm] → hexanoate [extracellular] | several | - | NCAS0C03600 or G0VIF1_NAUCC or NCAS0B06480 | -
r_2812: lysoPC acyltransferase (1-16:0, 2-16:1), mitochondrial membrane | 1-acylglycerophosphocholine (16:0) + palmitoleoyl-CoA(4-) → phosphatidylcholine (1-16:0, 2-16:1) + CoA | mitochondrial membrane | - | - | -
r_3781_REV: phosphatidylcholine (1-16:0, 2-16:1) transport, ER membrane-mitochondrial membrane (reversible) | phosphatidylcholine (1-16:0, 2-16:1) [mitochondrial membrane] → phosphatidylcholine (1-16:0, 2-16:1) [endoplasmic reticulum membrane] | several | - | - | -
r_3731: phosphatidylcholine (1-16:0, 2-16:1) transport, ER membrane-lipid particle | phosphatidylcholine (1-16:0, 2-16:1) [endoplasmic reticulum membrane] → phosphatidylcholine (1-16:0, 2-16:1) [lipid particle] | several | - | - | -
r_3731_REV: phosphatidylcholine (1-16:0, 2-16:1) transport, ER membrane-lipid particle (reversible) | phosphatidylcholine (1-16:0, 2-16:1) [lipid particle] → phosphatidylcholine (1-16:0, 2-16:1) [endoplasmic reticulum membrane] | several | - | - | -
r_3781: phosphatidylcholine (1-16:0, 2-16:1) transport, ER membrane-mitochondrial membrane | phosphatidylcholine (1-16:0, 2-16:1) [endoplasmic reticulum membrane] → phosphatidylcholine (1-16:0, 2-16:1) [mitochondrial membrane] | several | - | - | -